# Lipid metabolism > sphingolipid biosynthesis > sphingoid long-chain base kinase

Organism: Aquilegia oxysepala
Source: MapMan bin assignment (PLAZA 5.0)

Genes assigned to this bin (1):
- Aqoxy5G04401

Identifier: 5.4.8
Parent bin: Lipid metabolism > sphingolipid biosynthesis
